EMBL GEMs Lutibacter maritimus DSM 24450: Oxidative Phosphorylation
Organism: Lutibacter maritimus DSM 24450
12 reactions and 11 genes.
The model file names no subsystems; reactions are grouped by the subsystem or pathway that their identifiers have in BiGG, VMH, KEGG or MetaCyc, so a group may be only a fragment of its pathway.

1. Hydrogenase (ubiquinone-8: 2 protons)
   2 H+ [cytosol] + H2 [cytosol] + Ubiquinone-8 [cytosol] => Ubiquinol-8 [cytosol] + 2 H+ [extracellular space]
   Genes: WP_090227476.1 and WP_090227480.1 and WP_090227484.1

2. Hydrogenase (ubiquinone-8: 2 protons) (periplasm)
   2 H+ [cytosol] + H2 [cytosol] + Ubiquinone-8 [cytosol] => Ubiquinol-8 [cytosol] + 2 H+ [periplasm]
   Genes: WP_090227476.1 and WP_090227480.1 and WP_090227484.1

3. Hydrogenase (menaquinone8: 2 protons) (periplasm)
   2 H+ [cytosol] + H2 [cytosol] + Menaquinone 8 [cytosol] => Menaquinol 8 [cytosol] + 2 H+ [periplasm]
   Genes: WP_090227476.1 and WP_090227480.1 and WP_090227484.1

4. NADH dehydrogenase (ubiquinone-8 )
   H+ + NADH + Ubiquinone-8 => NAD+ + Ubiquinol-8  (cytosol)
   Genes: WP_090224418.1

5. NAD transhydrogenase, EC 1.6.1.3
   NAD+ + NADPH => NADH + NADP+  (cytosol)
   Genes: WP_090222598.1 and WP_090222600.1

6. QRr
   H+ + NADPH + Ubiquinone => NADP+ + Ubiquinol  (cytosol)
   Genes: WP_090223417.1

7. NAD(P) transhydrogenase, EC 1.6.1.1
   NADH [cytosol] + NADP+ [cytosol] + 2 H+ [extracellular space] => 2 H+ [cytosol] + NAD+ [cytosol] + NADPH [cytosol]
   Genes: WP_090222598.1 and WP_090222600.1

8. NAD(P) transhydrogenase (periplasm), EC 1.6.1.1
   NADH [cytosol] + NADP+ [cytosol] + 2 H+ [periplasm] => 2 H+ [cytosol] + NAD+ [cytosol] + NADPH [cytosol]
   Genes: WP_090222598.1 and WP_090222600.1

9. Thioredoxin reductase (NADPH), EC 1.8.1.9
   H+ + NADPH + Oxidized thioredoxin => NADP+ + Reduced thioredoxin  (cytosol)
   Genes: WP_090223506.1 or WP_090223816.1 or WP_090226353.1 or (WP_090223506.1 and WP_090226353.1) or (WP_090225400.1 and WP_090226353.1)

10. Dimethyl sulfoxide reductase (Demethylmenaquinol 8)
   2-Demethylmenaquinol 8 [cytosol] + Dimethyl sulfoxide [extracellular space] => 2-Demethylmenaquinone 8 [cytosol] + Dimethyl sulfide [extracellular space] + H2O [extracellular space]

11. Hydrogenase (Demethylmenaquinone-8: 2 protons), EC 1.18.99.1
   2-Demethylmenaquinone 8 [cytosol] + 2 H+ [cytosol] + H2 [cytosol] => 2-Demethylmenaquinol 8 [cytosol] + 2 H+ [extracellular space]
   Genes: WP_090227476.1 and WP_090227480.1 and WP_090227484.1

12. Hydrogenase (Demethylmenaquinone-8: 2 protons) (periplasm), EC 1.18.99.1
   2-Demethylmenaquinone 8 [cytosol] + 2 H+ [cytosol] + H2 [cytosol] => 2-Demethylmenaquinol 8 [cytosol] + 2 H+ [periplasm]
   Genes: WP_090227476.1 and WP_090227480.1 and WP_090227484.1